L-valine biosynthesis in Helicobacter aurati

Class: Amino-acid biosynthesis. Proteins placed by automatic annotation (unreviewed entries).

Sub-pathway: L-valine from pyruvate
Step 1 of 4: acetolactate synthase (EC 2.2.1.6). Genes: CQA66_01640 (A0A3D8J7B3), CQA66_01635 (A0A3D8J7K0)
  2 pyruvate + H(+) = (2S)-2-acetolactate + CO2 [RHEA:25249]
Step 2 of 4: ketol-acid reductoisomerase (NADP(+)) (EC 1.1.1.86); ketol-acid reductoisomerase [NAD(P)(+)] (EC 1.1.1.383). Genes: ilvC (CQA66_06980, A0A3D8J248)
  (2R)-2,3-dihydroxy-3-methylbutanoate + NADP(+) = (2S)-2-acetolactate + NADPH + H(+) [RHEA:22068]
  (2R,3R)-2,3-dihydroxy-3-methylpentanoate + NADP(+) = (S)-2-ethyl-2-hydroxy-3-oxobutanoate + NADPH + H(+) [RHEA:13493]
Step 3 of 4: dihydroxy-acid dehydratase (EC 4.2.1.9). Genes: ilvD (CQA66_05310, A0A3D8J461)
  (2R,3R)-2,3-dihydroxy-3-methylpentanoate = (S)-3-methyl-2-oxopentanoate + H2O [RHEA:27694]
  (2R)-2,3-dihydroxy-3-methylbutanoate = 3-methyl-2-oxobutanoate + H2O [RHEA:24809]
Step 4 of 4: branched-chain-amino-acid transaminase (EC 2.6.1.42). Genes: ilvE (CQA66_01230, A0A3D8J7T4)
  L-leucine + 2-oxoglutarate = 4-methyl-2-oxopentanoate + L-glutamate [RHEA:18321]
  L-isoleucine + 2-oxoglutarate = (S)-3-methyl-2-oxopentanoate + L-glutamate [RHEA:24801]
  L-valine + 2-oxoglutarate = 3-methyl-2-oxobutanoate + L-glutamate [RHEA:24813]
